Organism: Candidatus Aenigmarchaeota archaeon, genome GCA_016432325.1 (Other_Archaea); 1 of 8 orthologous groups of one pathway present.

- UbiE, Ubiquinone/menaquinone biosynthesis C-methylase UbiE/MenG (COG2226): HYS81_02630 (QQG40280.1, 168 aa), HYS81_03605 (QQG39446.1, 692 aa)
Not found in this genome: CypX (COG2124), BioW (COG1424), BioF (COG0156), BioA (COG0161), BioD (COG0132), BioB (COG0502), BirA2 (COG0340)

Pathway or system: Biotin biosynthesis.
